Protein homeostasis > autophagy > nucleation complexes > complex-I component ATG14
Lupinus albus, MapMan bin assignment (PLAZA 5.0)

Identifier: 19.3.2.5
Parent bin: Protein homeostasis > autophagy > nucleation complexes

Genes assigned to this bin (2):
- Lalb_Chr10g0102081
- Lalb_Chr04g0253241
